Mycolic acid biosynthesis in Geodermatophilus amargosae

Class: Lipid metabolism. Proteins placed by automatic annotation (unreviewed entries).

Member: enoyl-[acyl-carrier-protein] reductase (NADH) (EC 1.3.1.9). Genes: SAMN05660657_01367 (A0A1I6YR64)
  a 2,3-saturated acyl-[ACP] + NAD(+) = a (2E)-enoyl-[ACP] + NADH + H(+) [RHEA:10240]
